A KEGG organism pathway
Organism: Massilia varians (Prokaryotes > Bacteria > Betaproteobacteria > Massilia)
Projected from a reference pathway through KEGG orthologs, so not all of it need apply to this organism.

## Reaction sequence 1
Step 1: alpha-D-Glucose => alpha-D-Glucose 6-phosphate. ATP + alpha-D-Glucose <=> ADP + alpha-D-Glucose 6-phosphate (R01786, EC 2.7.1.2). Catalysed by glucokinase: MasN3_04380, MasN3_14060, MasN3_29550, glk_1 (MasN3_42780), glk_2 (MasN3_42910).
Step 2: alpha-D-Glucose 6-phosphate <=> D-Fructose 6-phosphate (R13199, EC 5.3.1.9). Catalysed by glucose-6-phosphate isomerase: pgi (MasN3_40170).
Step 3: D-Fructose 6-phosphate => D-Fructose 1,6-bisphosphate. ATP + D-Fructose 6-phosphate <=> ADP + D-Fructose 1,6-bisphosphate (R00756, EC 2.7.1.11). Catalysed by ATP-dependent phosphofructokinase / diphosphate-dependent phosphofructokinase: MasN3_30190.
Step 4: D-Fructose 1,6-bisphosphate <=> Glycerone phosphate + D-Glyceraldehyde 3-phosphate (R01068, EC 4.1.2.13). Catalysed by fructose-bisphosphate aldolase, class II: cbbA (MasN3_46960).
Step 5: Glycerone phosphate <=> D-Glyceraldehyde 3-phosphate. D-Glyceraldehyde 3-phosphate <=> Glycerone phosphate (R01015, EC 5.3.1.1). Catalysed by triosephosphate isomerase (TIM): tpiA (MasN3_35860).
Step 6: D-Glyceraldehyde 3-phosphate <=> 3-Phospho-D-glyceroyl phosphate. D-Glyceraldehyde 3-phosphate + Orthophosphate + NAD+ <=> 3-Phospho-D-glyceroyl phosphate + NADH + H+ (R01061, EC 1.2.1.12). Catalysed by glyceraldehyde 3-phosphate dehydrogenase (phosphorylating): hexC (MasN3_13890).
Step 7: 3-Phospho-D-glyceroyl phosphate <=> 3-Phospho-D-glycerate. ATP + 3-Phospho-D-glycerate <=> ADP + 3-Phospho-D-glyceroyl phosphate (R01512, EC 2.7.2.3). Catalysed by phosphoglycerate kinase: pgk (MasN3_46980).
Step 8: 3-Phospho-D-glycerate <=> 2-Phospho-D-glycerate. 2-Phospho-D-glycerate <=> 3-Phospho-D-glycerate (R01518, EC 5.4.2.11). Catalysed by 2,3-bisphosphoglycerate-dependent phosphoglycerate mutase: gpmA (MasN3_04650); 2,3-bisphosphoglycerate-dependent phosphoglycerate mutase: MasN3_10780.
Step 9: 2-Phospho-D-glycerate <=> Phosphoenolpyruvate. 2-Phospho-D-glycerate <=> Phosphoenolpyruvate + H2O (R00658, EC 4.2.1.11). Catalysed by enolase 1/2/3: eno (MasN3_39280).
Step 10: Phosphoenolpyruvate => Pyruvate. ATP + Pyruvate <=> ADP + Phosphoenolpyruvate (R00200, EC 2.7.1.40). Catalysed by pyruvate kinase: pyk (MasN3_46970).

## Reaction sequence 2
Step 1: Oxaloacetate => Phosphoenolpyruvate. GTP + Oxaloacetate <=> GDP + Phosphoenolpyruvate + CO2 (R00431, EC 4.1.1.32). Catalysed by phosphoenolpyruvate carboxykinase (GTP): pckG (MasN3_00460). Alternatively: ITP + Oxaloacetate <=> IDP + Phosphoenolpyruvate + CO2 (R00726, EC 4.1.1.32). Catalysed by phosphoenolpyruvate carboxykinase (GTP): pckG.
Step 2: Phosphoenolpyruvate <=> 2-Phospho-D-glycerate. Reaction R00658 (eno), as in step 9 of reaction sequence 1.
Step 3: 2-Phospho-D-glycerate <=> 3-Phospho-D-glycerate. Reaction R01518 (gpmA, MasN3_10780), as in step 8 of reaction sequence 1.
Step 4: 3-Phospho-D-glycerate <=> 3-Phospho-D-glyceroyl phosphate. Reaction R01512 (pgk), as in step 7 of reaction sequence 1.
Step 5: 3-Phospho-D-glyceroyl phosphate <=> D-Glyceraldehyde 3-phosphate. Reaction R01061 (hexC), as in step 6 of reaction sequence 1.
Step 6: D-Glyceraldehyde 3-phosphate <=> Glycerone phosphate. Reaction R01015 (tpiA), as in step 5 of reaction sequence 1.
Step 7: Glycerone phosphate + D-Glyceraldehyde 3-phosphate <=> D-Fructose 1,6-bisphosphate. Reaction R01068 (cbbA), as in step 4 of reaction sequence 1.
Step 8: D-Fructose 1,6-bisphosphate => D-Fructose 6-phosphate. D-Fructose 1,6-bisphosphate + H2O <=> D-Fructose 6-phosphate + Orthophosphate (R00762, EC 3.1.3.11). Catalysed by fructose-1,6-bisphosphatase I: fbp_2 (MasN3_43370).

## Reaction sequence 3
Step 1: Pyruvate + Thiamin diphosphate => 2-(alpha-Hydroxyethyl)thiamine diphosphate. Pyruvate + Thiamin diphosphate <=> 2-(alpha-Hydroxyethyl)thiamine diphosphate + CO2 (R00014, EC 1.2.4.1). Catalysed by pyruvate dehydrogenase E1 component: aceE (MasN3_42460).
Step 2: 2-(alpha-Hydroxyethyl)thiamine diphosphate + Enzyme N6-(lipoyl)lysine <=> [Dihydrolipoyllysine-residue acetyltransferase] S-acetyldihydrolipoyllysine + Thiamin diphosphate (R03270, EC 1.2.4.1). Catalysed by pyruvate dehydrogenase E1 component: aceE.
Step 3: [Dihydrolipoyllysine-residue acetyltransferase] S-acetyldihydrolipoyllysine <=> Acetyl-CoA + Enzyme N6-(dihydrolipoyl)lysine. Acetyl-CoA + Enzyme N6-(dihydrolipoyl)lysine <=> CoA + [Dihydrolipoyllysine-residue acetyltransferase] S-acetyldihydrolipoyllysine (R02569, EC 2.3.1.12). Catalysed by pyruvate dehydrogenase E2 component (dihydrolipoyllysine-residue acetyltransferase): pdhB (MasN3_42450).
Alternative to steps 1-3: Pyruvate => Acetyl-CoA. Pyruvate + CoA + NAD+ <=> Acetyl-CoA + CO2 + NADH + H+ (R00209, EC 1.2.1.104). Catalysed by pyruvate dehydrogenase E1 component: aceE; dihydrolipoyl dehydrogenase: MasN3_00740, odhL_1 (MasN3_27230), lpdV (MasN3_28420), odhL_2 (MasN3_37500), lpdA (MasN3_42440); pyruvate dehydrogenase E2 component (dihydrolipoyllysine-residue acetyltransferase): pdhB.
Step 4: Enzyme N6-(dihydrolipoyl)lysine <=> Enzyme N6-(lipoyl)lysine. Enzyme N6-(dihydrolipoyl)lysine + NAD+ <=> Enzyme N6-(lipoyl)lysine + NADH + H+ (R07618, EC 1.8.1.4). Catalysed by dihydrolipoyl dehydrogenase: MasN3_00740, odhL_1, lpdV, odhL_2, lpdA.

## Further reactions
alpha-D-Glucose <=> beta-D-Glucose (R01602, EC 5.1.3.3). Catalysed by aldose 1-epimerase: galM_1 (MasN3_14540), galM_2 (MasN3_30000), MasN3_46820.
beta-D-Glucose => beta-D-Glucose 6-phosphate. ATP + beta-D-Glucose <=> ADP + beta-D-Glucose 6-phosphate (R01600, EC 2.7.1.2). Catalysed by glucokinase: MasN3_04380, MasN3_14060, MasN3_29550, glk_1, glk_2.
alpha-D-Glucose 6-phosphate <=> beta-D-Glucose 6-phosphate (R02739, EC 5.3.1.9). Catalysed by glucose-6-phosphate isomerase: pgi.
alpha-D-Glucose 6-phosphate <=> beta-D-Fructose 6-phosphate (R02740, EC 5.3.1.9). Catalysed by glucose-6-phosphate isomerase: pgi.
D-Fructose 6-phosphate <=> D-Fructose 1,6-bisphosphate. Diphosphate + D-Fructose 6-phosphate <=> Orthophosphate + D-Fructose 1,6-bisphosphate (R00764, EC 2.7.1.90). Catalysed by ATP-dependent phosphofructokinase / diphosphate-dependent phosphofructokinase: MasN3_30190.
Pyruvate <=> Phosphoenolpyruvate. ATP + Pyruvate + H2O <=> AMP + Phosphoenolpyruvate + Orthophosphate (R00199, EC 2.7.9.2). Catalysed by pyruvate, water dikinase: ppsA_1 (MasN3_30940), ppsA_2 (MasN3_31030).
Acetate => Acetyl-CoA. ATP + Acetate + CoA <=> AMP + Diphosphate + Acetyl-CoA (R00235, EC 6.2.1.1). Catalysed by acetyl-CoA synthetase: acsA (MasN3_14300), MasN3_33040.
Acetaldehyde <=> Acetate. Acetaldehyde + NAD+ + H2O <=> Acetate + NADH + H+ (R00710, EC 1.2.1.3). Catalysed by aldehyde dehydrogenase (NAD+): MasN3_13200; alcohol / (R,R)-butanediol / aldehyde dehydrogenase: MasN3_30800.
Ethanol <=> Acetaldehyde. Ethanol + NADP+ <=> Acetaldehyde + NADPH + H+ (R00746, EC 1.1.1.2). Catalysed by alcohol dehydrogenase (NADP+): yahK (MasN3_22370).
Ethanol <=> Acetaldehyde. Ethanol + NAD+ <=> Acetaldehyde + NADH + H+ (R00754, EC 1.1.1.1). Catalysed by S-(hydroxymethyl)glutathione dehydrogenase / alcohol dehydrogenase: adhI (MasN3_11110), MasN3_42200; alcohol dehydrogenase, propanol-preferring: MasN3_30880; alcohol / (R,R)-butanediol / aldehyde dehydrogenase: MasN3_30800.
D-Glucose 1-phosphate <=> alpha-D-Glucose 6-phosphate (R00959, EC 5.4.2.2). Catalysed by phosphoglucomutase: pgm_1 (MasN3_42940); phosphomannomutase / phosphoglucomutase: pgm_2 (MasN3_44850).

## Compounds on the reference map, across all species
Pyruvate; Acetyl-CoA; D-Glucose; Acetate; Oxaloacetate; Thiamin diphosphate; Phosphoenolpyruvate; Acetaldehyde; D-Fructose 6-phosphate; D-Glucose 1-phosphate; Glycerone phosphate; D-Glyceraldehyde 3-phosphate; (S)-Lactate; 3-Phospho-D-glycerate; beta-D-Glucose; 3-Phospho-D-glyceroyl phosphate; alpha-D-Glucose; D-Fructose 1,6-bisphosphate; Ethanol; 2-Phospho-D-glycerate; alpha-D-Glucose 6-phosphate; 2,3-Bisphospho-D-glycerate; beta-D-Glucose 6-phosphate; Salicin; 2-(alpha-Hydroxyethyl)thiamine diphosphate; Arbutin; Arbutin 6-phosphate; Salicin 6-phosphate; Enzyme N6-(lipoyl)lysine; Enzyme N6-(dihydrolipoyl)lysine; [Dihydrolipoyllysine-residue acetyltransferase] S-acetyldihydrolipoyllysine

This pathway is Glycolysis / Gluconeogenesis - Massilia varians.
KEGG pathway mvar00010
Class: Metabolism > Carbohydrate metabolism

Glycolysis is the process of converting glucose into pyruvate and generating small amounts of ATP (energy) and NADH (reducing power). It is a central pathway that produces important precursor metabolites: six-carbon compounds of glucose-6P and fructose-6P and three-carbon compounds of glycerone-P, glyceraldehyde-3P, glycerate-3P, phosphoenolpyruvate, and pyruvate. Acetyl-CoA, another important precursor metabolite, is produced by oxidative decarboxylation of pyruvate. When the enzyme genes of this pathway are examined in completely sequenced genomes, the reaction steps of three-carbon compounds from glycerone-P to pyruvate form a conserved core module, which is found in almost all organisms and which sometimes contains operon structures in bacterial genomes. Gluconeogenesis is a synthesis pathway of glucose from noncarbohydrate precursors. It is essentially a reversal of glycolysis with minor variations of alternative paths.

## Modules complete in this genome
Glycolysis, core module involving three-carbon compounds (M00002)
Gluconeogenesis, oxaloacetate => fructose-6P (M00003)
Glycolysis (Embden-Meyerhof pathway), glucose => pyruvate (M00001)
Pyruvate oxidation, pyruvate => acetyl-CoA (M00307)

## Related pathways
Citrate cycle (TCA cycle); Pentose phosphate pathway; Starch and sucrose metabolism; Pyruvate metabolism; Propanoate metabolism; Carbon fixation by Calvin cycle
